A KEGG organism pathway
Organism: Mesorhizobium amorphae (Prokaryotes > Bacteria > Alphaproteobacteria > Mesorhizobium)
Genes are placed on KEGG's reference pathway by orthology. The organism may not use every step.

[Reaction sequence 1]
1) beta-D-Glucose 6-phosphate => D-Glucono-1,5-lactone 6-phosphate. beta-D-Glucose 6-phosphate + NADP+ <=> D-Glucono-1,5-lactone 6-phosphate + NADPH + H+ (R02736, EC 1.1.1.363, 1.1.1.49). Catalysed by glucose-6-phosphate 1-dehydrogenase: A6B35_09095, A6B35_02965. Alternatively: beta-D-Glucose 6-phosphate + NAD+ <=> D-Glucono-1,5-lactone 6-phosphate + NADH + H+ (R10907, EC 1.1.1.363). Catalysed by glucose-6-phosphate 1-dehydrogenase: A6B35_09095, A6B35_02965.
2) D-Glucono-1,5-lactone 6-phosphate => 6-Phospho-D-gluconate. D-Glucono-1,5-lactone 6-phosphate + H2O <=> 6-Phospho-D-gluconate (R02035, EC 3.1.1.31). Catalysed by 6-phosphogluconolactonase: A6B35_09090.
3) 6-Phospho-D-gluconate => D-Ribulose 5-phosphate. 6-Phospho-D-gluconate + NADP+ <=> D-Ribulose 5-phosphate + CO2 + NADPH + H+ (R01528, EC 1.1.1.44). Catalysed by 6-phosphogluconate dehydrogenase: A6B35_02960, A6B35_29115. Alternatively: 6-Phospho-D-gluconate + NAD+ <=> D-Ribulose 5-phosphate + CO2 + NADH + H+ (R10221, EC 1.1.1.343). Catalysed by 6-phosphogluconate dehydrogenase: A6B35_02960, A6B35_29115.
4) D-Ribulose 5-phosphate <=> D-Xylulose 5-phosphate (R01529, EC 5.1.3.1). Catalysed by ribulose-phosphate 3-epimerase: A6B35_06105, A6B35_10715.
5) From the product of step 3: D-Ribulose 5-phosphate <=> D-Ribose 5-phosphate. D-Ribose 5-phosphate <=> D-Ribulose 5-phosphate (R01056, EC 5.3.1.6). Catalysed by ribose 5-phosphate isomerase A: A6B35_19140.
6) D-Ribose 5-phosphate + D-Xylulose 5-phosphate <=> Sedoheptulose 7-phosphate + D-Glyceraldehyde 3-phosphate. Sedoheptulose 7-phosphate + D-Glyceraldehyde 3-phosphate <=> D-Ribose 5-phosphate + D-Xylulose 5-phosphate (R01641, EC 2.2.1.1). Catalysed by transketolase: A6B35_01425.
7) Sedoheptulose 7-phosphate + D-Glyceraldehyde 3-phosphate <=> D-Erythrose 4-phosphate + D-Fructose 6-phosphate (R08575, EC 2.2.1.2). Catalysed by transaldolase: A6B35_02515.
8) D-Erythrose 4-phosphate + D-Xylulose 5-phosphate <=> D-Fructose 6-phosphate + D-Glyceraldehyde 3-phosphate. D-Fructose 6-phosphate + D-Glyceraldehyde 3-phosphate <=> D-Erythrose 4-phosphate + D-Xylulose 5-phosphate (R01067, EC 2.2.1.1). Catalysed by transketolase: A6B35_01425.
9) D-Fructose 6-phosphate <=> alpha-D-Glucose 6-phosphate. alpha-D-Glucose 6-phosphate <=> D-Fructose 6-phosphate (R13199, EC 5.3.1.9). Catalysed by glucose-6-phosphate isomerase: A6B35_07065.
10) alpha-D-Glucose 6-phosphate <=> beta-D-Glucose 6-phosphate (R02739, EC 5.3.1.9). Catalysed by glucose-6-phosphate isomerase: A6B35_07065.

[Reaction sequence 2]
1) beta-D-Glucose 6-phosphate => D-Glucono-1,5-lactone 6-phosphate. Reaction R02736 (A6B35_09095, A6B35_02965), as in step 1 of reaction sequence 1.
2) D-Glucono-1,5-lactone 6-phosphate => 6-Phospho-D-gluconate. Reaction R02035 (A6B35_09090), as in step 2 of reaction sequence 1.
3) 6-Phospho-D-gluconate => 2-Dehydro-3-deoxy-6-phospho-D-gluconate. 6-Phospho-D-gluconate <=> 2-Dehydro-3-deoxy-6-phospho-D-gluconate + H2O (R02036, EC 4.2.1.12). Catalysed by phosphogluconate dehydratase: A6B35_09085.
4) 2-Dehydro-3-deoxy-6-phospho-D-gluconate <=> D-Glyceraldehyde 3-phosphate + Pyruvate (R05605, EC 4.1.2.14). Catalysed by 2-dehydro-3-deoxyphosphogluconate aldolase / (4S)-4-hydroxy-2-oxoglutarate aldolase: A6B35_27830.

[Reaction sequence 3 (genes listed for only part of it)]
1) D-Ribulose 5-phosphate + Formaldehyde <=> D-arabino-Hex-3-ulose 6-phosphate. Reaction R05338. No gene is listed for this step.
2) D-arabino-Hex-3-ulose 6-phosphate <=> D-Fructose 6-phosphate (R05339, EC 5.3.1.27). Catalysed by 6-phospho-3-hexuloisomerase: A6B35_17480.
3) D-Fructose 6-phosphate => D-Fructose 1,6-bisphosphate. ATP + D-Fructose 6-phosphate <=> ADP + D-Fructose 1,6-bisphosphate (R00756, EC 2.7.1.11). Catalysed by ATP-dependent phosphofructokinase / diphosphate-dependent phosphofructokinase: A6B35_06005.
4) D-Fructose 1,6-bisphosphate <=> D-Glyceraldehyde 3-phosphate. D-Fructose 1,6-bisphosphate <=> Glycerone phosphate + D-Glyceraldehyde 3-phosphate (R01068, EC 4.1.2.13). Catalysed by fructose-bisphosphate aldolase, class I: A6B35_01445; fructose-bisphosphate aldolase, class II: A6B35_10945; fructose-bisphosphate aldolase, class I: A6B35_10765.

[Further reactions]
D-Ribose 5-phosphate <=> 5-Phospho-alpha-D-ribose 1-diphosphate. ATP + D-Ribose 5-phosphate <=> AMP + 5-Phospho-alpha-D-ribose 1-diphosphate (R01049, EC 2.7.6.1). Catalysed by ribose-phosphate pyrophosphokinase: A6B35_26370.
2-Dehydro-3-deoxy-D-gluconate => 2-Dehydro-3-deoxy-6-phospho-D-gluconate. ATP + 2-Dehydro-3-deoxy-D-gluconate <=> ADP + 2-Dehydro-3-deoxy-6-phospho-D-gluconate (R01541, EC 2.7.1.45). Catalysed by 2-dehydro-3-deoxygluconokinase: A6B35_21520.
D-Xylulose 5-phosphate => D-Glyceraldehyde 3-phosphate. D-Xylulose 5-phosphate + Orthophosphate <=> Acetyl phosphate + D-Glyceraldehyde 3-phosphate + H2O (R01621, EC 4.1.2.9). Catalysed by xylulose-5-phosphate/fructose-6-phosphate phosphoketolase: A6B35_08295.
D-Fructose 6-phosphate <=> D-Fructose 1,6-bisphosphate. Diphosphate + D-Fructose 6-phosphate <=> Orthophosphate + D-Fructose 1,6-bisphosphate (R00764, EC 2.7.1.90). Catalysed by ATP-dependent phosphofructokinase / diphosphate-dependent phosphofructokinase: A6B35_06005.
D-Fructose 1,6-bisphosphate => D-Fructose 6-phosphate. D-Fructose 1,6-bisphosphate + H2O <=> D-Fructose 6-phosphate + Orthophosphate (R00762, EC 3.1.3.11). Catalysed by fructose-1,6-bisphosphatase II / sedoheptulose-1,7-bisphosphatase: glpX (A6B35_20900).
alpha-D-Glucose 6-phosphate <=> beta-D-Fructose 6-phosphate (R02740, EC 5.3.1.9). Catalysed by glucose-6-phosphate isomerase: A6B35_07065.
D-Gluconic acid => 6-Phospho-D-gluconate. ATP + D-Gluconic acid <=> ADP + 6-Phospho-D-gluconate (R01737, EC 2.7.1.12). Catalysed by gluconokinase: A6B35_02665, A6B35_23425.
D-Glycerate => 2-Phospho-D-glycerate. D-Glycerate + ATP <=> 2-Phospho-D-glycerate + ADP (R08572, EC 2.7.1.165). Catalysed by glycerate 2-kinase: A6B35_05785.
D-Glucono-1,5-lactone => D-Gluconic acid. D-Glucono-1,5-lactone + H2O <=> D-Gluconic acid (R01519, EC 3.1.1.17). Catalysed by gluconolactonase: A6B35_03365, A6B35_02935, A6B35_02690, A6B35_30855.
D-Ribose <=> D-Ribose 5-phosphate. ATP + D-Ribose <=> ADP + D-Ribose 5-phosphate (R01051, EC 2.7.1.15). Catalysed by ribokinase: A6B35_17515, A6B35_28775, A6B35_15035, A6B35_29910.
alpha-D-Ribose 1-phosphate <=> D-Ribose 5-phosphate (R01057, EC 5.4.2.2, 5.4.2.7). Catalysed by phosphoglucomutase: A6B35_12225; phosphopentomutase: A6B35_07720; phosphomannomutase / phosphoglucomutase: A6B35_12315.
2-Deoxy-D-ribose 1-phosphate <=> 2-Deoxy-D-ribose 5-phosphate (R02749, EC 5.4.2.7). Catalysed by phosphopentomutase: A6B35_07720.
2-Deoxy-D-ribose 5-phosphate <=> D-Glyceraldehyde 3-phosphate. 2-Deoxy-D-ribose 5-phosphate <=> D-Glyceraldehyde 3-phosphate + Acetaldehyde (R01066, EC 4.1.2.4). Catalysed by deoxyribose-phosphate aldolase: A6B35_06195.
Deoxyribose <=> 2-Deoxy-D-ribose 5-phosphate. 2-Deoxy-D-ribose 5-phosphate + ADP <=> Deoxyribose + ATP (R02750, EC 2.7.1.15). Catalysed by ribokinase: A6B35_17515, A6B35_28775, A6B35_15035, A6B35_29910.
D-Glucose => D-Glucono-1,5-lactone. D-Glucose + Ubiquinone <=> D-Glucono-1,5-lactone + Ubiquinol (R06620, EC 1.1.5.2). Catalysed by quinoprotein glucose dehydrogenase: A6B35_22805.
D-Ribose 1,5-bisphosphate => 5-Phospho-alpha-D-ribose 1-diphosphate. D-Ribose 1,5-bisphosphate + ATP <=> 5-Phospho-alpha-D-ribose 1-diphosphate + ADP (R06836, EC 2.7.4.23). Catalysed by ribose 1,5-bisphosphokinase: A6B35_05195.
D-Glucosaminate-6-phosphate => 2-Dehydro-3-deoxy-6-phospho-D-gluconate. D-Glucosaminate-6-phosphate <=> 2-Dehydro-3-deoxy-6-phospho-D-gluconate + Ammonia (R10408, EC 4.3.1.29). Catalysed by D-glucosaminate-6-phosphate ammonia-lyase: A6B35_01615.

Name of this pathway: Pentose phosphate pathway - Mesorhizobium amorphae
KEGG pathway mamo00030
Class: Metabolism > Carbohydrate metabolism

[Modules complete in this genome]
Pentose phosphate pathway (Pentose phosphate cycle) (M00004)
PRPP biosynthesis, ribose-5P => PRPP (M00005)
Pentose phosphate pathway, oxidative phase, glucose-6P => ribulose-5P (M00006)
Pentose phosphate pathway, non-oxidative phase, fructose-6P => ribose-5P (M00007)
Entner-Doudoroff pathway, glucose-6P => glyceraldehyde-3P + pyruvate (M00008)
